Tetrahydrofolate interconversion in Halomonas fontilapidosi

Class: One-carbon metabolism. Proteins placed by automatic annotation (unreviewed entries).

Member: glycine hydroxymethyltransferase (EC 2.1.2.1). Genes: glyA (FHR95_001534, A0A7W5DJB0), glyA (FHR95_003414, A0A7W5DN51)
  (6R)-5,10-methylene-5,6,7,8-tetrahydrofolate + glycine + H2O = (6S)-5,6,7,8-tetrahydrofolate + L-serine [RHEA:15481]
Member: methylenetetrahydrofolate reductase (NADH) (EC 1.5.1.54); methylenetetrahydrofolate reductase [NAD(P)H] (EC 1.5.1.20). Genes: FHR95_001713 (A0A7W5DL50), FHR95_002579 (A0A7W5GZX7)
  (6S)-5-methyl-5,6,7,8-tetrahydrofolate + NAD(+) = (6R)-5,10-methylene-5,6,7,8-tetrahydrofolate + NADH + H(+) [RHEA:19821]
Member: formate--tetrahydrofolate ligase (EC 6.3.4.3). Genes: fhs (FHR95_001099, A0A7W5GXN5)
  (6S)-5,6,7,8-tetrahydrofolate + formate + ATP = (6R)-10-formyltetrahydrofolate + ADP + phosphate [RHEA:20221]
Member: methylenetetrahydrofolate dehydrogenase (NADP(+)) (EC 1.5.1.5); methenyltetrahydrofolate cyclohydrolase (EC 3.5.4.9). Genes: folD (FHR95_003204, A0A7W5H0K1)
  (6R)-5,10-methylene-5,6,7,8-tetrahydrofolate + NADP(+) = (6R)-5,10-methenyltetrahydrofolate + NADPH [RHEA:22812]
  (6R)-5,10-methenyltetrahydrofolate + H2O = (6R)-10-formyltetrahydrofolate + H(+) [RHEA:23700]
Member: methenyltetrahydrofolate cyclohydrolase (EC 3.5.4.9); methylenetetrahydrofolate dehydrogenase (NADP(+)) (EC 1.5.1.5). Genes: folD (FHR95_000020, A0A7W5GXY8)
  (6R)-5,10-methenyltetrahydrofolate + H2O = (6R)-10-formyltetrahydrofolate + H(+) [RHEA:23700]
  (6R)-5,10-methylene-5,6,7,8-tetrahydrofolate + NADP(+) = (6R)-5,10-methenyltetrahydrofolate + NADPH [RHEA:22812]
Other members. Genes: FHR95_001095 (A0A7W5DIH6)
